A KEGG organism pathway
Organism: Edwardsiella hoshinae (Prokaryotes > Bacteria > Enterobacteria > Edwardsiella)
The steps and any description are KEGG's general ones. This genome's genes are matched to them by orthology.
Only part of this genome's gene assignments is listed here.

Genes
- A9798_16325: undecaprenyl-phosphate alpha-N-acetylglucosaminyl 1-phosphate transferase [K02851; EC 2.7.8.33, 2.7.8.35]

The pathway described above: O-Antigen repeat unit biosynthesis - Edwardsiella hoshinae
KEGG pathway eho00542
Class: Metabolism > Glycan biosynthesis and metabolism

O-antigen is a repetitive glycan polymer synthesized as the most variable part in the lipopolysaccharide (LPS) biosynthesis (map00541). Structural diversity of O-antigen repeat units results from genetic diversity as summarized here for completely sequenced Escherichia coli genomes, many of which are for pathogenic strains.
